Organism: Triticum dicoccoides
Source: MapMan bin assignment (PLAZA 5.0)

Import karyopherin (7):
TRIDC2BG078020 LOC119353201 TRIDC1BG018240 LOC119275711 LOC119362319 LOC119267832 LOC119326759

Export karyopherin (2):
- LOC119275611 (exportin-2-like)
- TRIDC3AG021560

Export karyopherin (2):
- LOC119353815 (exportin-T-like)
- TRIDC2BG025650

Karyopherin (2):
TRIDC1BG028370, LOC119268991

Karyopherin (2):
LOC119268142 TRIDC3AG029050

Export karyopherin (2):
- TRIDC3BG030220
- LOC119268008 (exportin-7-A-like)

Karyopherin (4):
TRIDC1AG023460, LOC119332828, LOC119296114, LOC119285723

Karyopherin (2):
LOC119286049, LOC119295740

Import karyopherin (15):
- LOC119285412 (importin subunit beta-1-like)
- LOC119296419 (importin subunit beta-1-like)
- LOC119299823 (importin subunit beta-1-like)
- LOC119305112 (importin subunit beta-1-like)
- LOC119307375 (importin subunit beta-1-like)
- LOC119307412 (importin subunit beta-1-like)
- LOC119307738 (importin subunit beta-1-like)
- LOC119340049 (importin subunit beta-1-like)
- LOC119341883 (importin subunit beta-1-like)
- TRIDC1AG009040
- TRIDC1AG033640
- TRIDC1BG011210
- TRIDC5AG012680
- TRIDC5BG014520
- TRIDC5BG083530

Import karyopherin (3):
TRIDC2AG082250, TRIDC2BG091280, TRIDC3AG047410

Import karyopherin (4):
- TRIDC4AG042770
- LOC119357755 (importin-5-like)
- LOC119360807 (importin-5-like)
- TRIDC4BG006210

Import karyopherin (2):
LOC119285180, TRIDC4BG038480

Import karyopherin (2):
LOC119327942, TRIDC7BG017150

Import karyopherin (2):
- LOC119362234 (importin-11-like)
- LOC119353138 (importin-11-like)

Import karyopherin (2):
- TRIDC2AG039640
- TRIDC2BG042570

Export karyopherin (2):
- TRIDC4AG048130
- TRIDC5BG082970

MapMan bin: Protein translocation > nucleus > nucleocytoplasmic transport > cargo receptor activities
Identifier: 23.5.1.2
Parent bin: Protein translocation > nucleus > nucleocytoplasmic transport
Child terms with annotated genes: Protein translocation > nucleus > nucleocytoplasmic transport > cargo receptor activities > import karyopherin (IMPA) (7); Protein translocation > nucleus > nucleocytoplasmic transport > cargo receptor activities > export karyopherin (XPO2) (2); Protein translocation > nucleus > nucleocytoplasmic transport > cargo receptor activities > export karyopherin (XPO3/XPOT) (2); Protein translocation > nucleus > nucleocytoplasmic transport > cargo receptor activities > transport karyopherin (XPO4) (2); Protein translocation > nucleus > nucleocytoplasmic transport > cargo receptor activities > transport karyopherin (XPO5) (2); Protein translocation > nucleus > nucleocytoplasmic transport > cargo receptor activities > export karyopherin (XPO7) (2); Protein translocation > nucleus > nucleocytoplasmic transport > cargo receptor activities > transport karyopherin (TNPO3) (4); Protein translocation > nucleus > nucleocytoplasmic transport > cargo receptor activities > transport karyopherin (PLANTKAP) (2); Protein translocation > nucleus > nucleocytoplasmic transport > cargo receptor activities > import karyopherin (IMB1) (15); Protein translocation > nucleus > nucleocytoplasmic transport > cargo receptor activities > import karyopherin (IMB2) (3); Protein translocation > nucleus > nucleocytoplasmic transport > cargo receptor activities > import karyopherin (IMB3) (4); Protein translocation > nucleus > nucleocytoplasmic transport > cargo receptor activities > import karyopherin (IMB4) (2); Protein translocation > nucleus > nucleocytoplasmic transport > cargo receptor activities > import karyopherin (IMB5) (2); Protein translocation > nucleus > nucleocytoplasmic transport > cargo receptor activities > import karyopherin (KA120) (2); Protein translocation > nucleus > nucleocytoplasmic transport > cargo receptor activities > import karyopherin (SAD2/EMA1) (2); Protein translocation > nucleus > nucleocytoplasmic transport > cargo receptor activities > export karyopherin (XPO1) (2)
